MapMan bin: Multi-process regulation > phosphatidylinositol and inositol phosphate system > biosynthesis > phosphatidylinositol kinase activities > phosphatidylinositol 3-kinase (VPS34)
Species: Solanum lycopersicum
Database: MapMan bin assignment (MapMan store resource 539)
Identifier: 27.6.1.4.1
Parent bin: Multi-process regulation > phosphatidylinositol and inositol phosphate system > biosynthesis > phosphatidylinositol kinase activities

Genes assigned to this bin (1):
- LOC101250591 (phosphatidylinositol 3-kinase, root isoform)
